Lipoprotein biosynthesis (diacylglyceryl transfer) in Pseudomonas mangrovi

Class: Protein modification. Proteins placed by automatic annotation (unreviewed entries).

Member: phosphatidylglycerol--prolipoprotein diacylglyceryl transferase (EC 2.5.1.145). Genes: lgt (DBO85_17390, A0A2T5P5J5)
  L-cysteinyl-[prolipoprotein] + a 1,2-diacyl-sn-glycero-3-phospho-(1'-sn-glycerol) = an S-1,2-diacyl-sn-glyceryl-L-cysteinyl-[prolipoprotein] + sn-glycerol 1-phosphate + H(+) [RHEA:56712]
